EMBL GEMs Syntrophomonas wolfei subsp wolfei str Goettingen G311, a genome-scale metabolic model of Syntrophomonas wolfei subsp wolfei str Goettingen G311: subsystems with one or two reactions
The model file names no subsystems; reactions are grouped by the subsystem or pathway that their identifiers have in BiGG, VMH, KEGG or MetaCyc, so a group may be only a fragment of its pathway.

Aromatic Compounds Degradation, B Ketoadipate pathway
1. 3-oxoadipate CoA-transferase, EC 2.8.3.6
   Succinyl-CoA + 3-Oxoadipate → 3-Oxoadipyl-CoA + Succinate  (cytosol)

Benzoate degradation
1. 3-oxoadipyl-CoA thiolase, EC 2.3.1.174
   CoA + 3-Oxoadipyl-CoA → Acetyl-CoA + Succinyl-CoA  (cytosol)
   Genes: WP_011641437.1

Urea cycle and metabolism of amino groups
1. 4-Aminobutyraldehyde:NAD+ oxidoreductase, EC 1.2.1.3
   4-Aminobutanal + H2O + NADP+ → 4-Aminobutanoate + 2 H+ + NADPH  (cytosol)

Aminosugars metabolism
1. Phosphoacetylglucosamine mutase, EC 5.4.2.3
   N-Acetyl-D-glucosamine 6-phosphate ⇌ N-Acetyl-D-glucosamine 1-phosphate  (cytosol)
   Genes: WP_011641483.1

Nucleotides
1. Adenylate kinase (d form)
   DAMP + DATP ⇌ 2 DADP  (cytosol)
   Genes: WP_011641687.1

IMP Biosynthesis
1. Phosphoribosylaminoimidazole carboxylase, EC 4.1.1.21
   5-amino-1-(5-phospho-D-ribosyl)imidazole + CO2 ⇌ 5-amino-1-(5-phospho-D-ribosyl)imidazole-4-carboxylate + H+  (cytosol)
   Genes: WP_011641173.1

Glycerolipid metabolism
1. Alcohol dehydrogenase  glycerol  NADP, EC 1.1.1.72
   D-Glyceraldehyde + H+ + NADPH → Glycerol + NADP+  (cytosol)
   Genes: WP_049750076.1

Redox Metabolism
1. Peroxidase (multiple substrates), EC 1.11.1.7
   Hydrogen peroxide + Methanol → Formaldehyde + 2 H2O  (cytosol)
2. Aldehyde dehydrogenase  formaldehyde  NAD, EC 1.2.1.46
   Formaldehyde + H2O + NAD+ → Formate + 2 H+ + NADH  (cytosol)
   Genes: WP_011641122.1

Tryptophan metabolism
1. Aldehyde dehydrogenase (indole-3-acetaldehyde, NAD), EC 1.2.1.3
   H2O + NAD+ + Indole 3 acetaldehyde → 2 H+ + NADH + Indole 3 acetate  (cytosol)
2. Tryptophan transaminase, EC 2.6.1.27
   2-Oxoglutarate + L-Tryptophan ⇌ L-Glutamate + Indolepyruvate  (cytosol)
   Genes: WP_011641476.1 or WP_041427852.1

Coenzymes and prosthetic groups
1. Biotin synthase, EC 2.8.1.6
   Dethiobiotin + 2 Sulfur → Biotin + H+ + Hydrogen sulfide  (cytosol)

cyanophycin metabolism
1. Cyanophycinase
   2 H2O + Cyanophycin (multi-Larginyl-poli [L--aspartic acid]) polimer (n+2) → L-Arginine + L-Aspartate + Cyanophycin (multi-Larginyl-poli [L--aspartic acid]) polimer (n)  (cytosol)
   Genes: WP_011640758.1
2. Cyanophycin sinthetase
   L-Arginine + L-Aspartate + 2 ATP + Cyanophycin (multi-Larginyl-poli [L--aspartic acid]) polimer (n) → 2 ADP + 2 H+ + 2 Phosphate + Cyanophycin (multi-Larginyl-poli [L--aspartic acid]) polimer (n+2)  (cytosol)
   Genes: WP_011640757.1

Purine metabolism
1. Deoxyadenosine kinase, EC 2.7.1.76
   ATP + Deoxyadenosine → ADP + DAMP + H+  (cytosol)

Polyprenyl Metabolism
1. Decaprenyl synthase, EC 2.5.1.91
   Farnesyl diphosphate + 7 Isopentenyl diphosphate → 7 Diphosphate + All trans Decaprenyl diphosphate  (cytosol)
   Genes: WP_011640309.1
2. Undecaprenyl-diphosphate synthase
   Isopentenyl diphosphate + All trans Decaprenyl diphosphate → Diphosphate + Undecaprenyl diphosphate  (cytosol)
   Genes: WP_011640309.1

Fructose and mannose metabolism
1. D Fructose 1 phosphate D glyceraldehyde 3 phosphate lyase, EC 4.1.2.13
   D-Fructose 1-phosphate ⇌ Dihydroxyacetone phosphate + D-Glyceraldehyde  (cytosol)
   Genes: WP_011641784.1
2. Mannose 1 phosphate guanylyltransferase, EC 2.7.7.13
   GTP + H+ + D-Mannose 1-phosphate → GDP-D-mannose + Diphosphate  (cytosol)
   Genes: WP_011641519.1

Methane metabolism
1. Formate dehydrogenase, EC 1.2.1.2
   Formate + NAD+ → CO2 + NADH  (cytosol)
   Genes: WP_011640223.1 and WP_011640224.1 and WP_011641215.1

Wood Ljungadhl Pathway
1. Formate Dehydrogenase(Ferredoxin dependent)
   CO2 + H+ + Ferredoxin (reduced form 4:2) → Formate + Ferredoxin (oxidized form 4:2)  (cytosol)
   Genes: WP_081424777.1

Glycine, serine and threonine metabolism
1. Glycine-cleavage complex, EC 1.4.4.2
   Glycine + H+ + Lipoylprotein → CO2 + S Aminomethyldihydrolipoylprotein  (cytosol)

One carbon pool by folate
1. Glycine cleavage complex, EC 2.1.2.10
   5,6,7,8-Tetrahydrofolate + S Aminomethyldihydrolipoylprotein → 5,10-Methylenetetrahydrofolate + Ammonium + Dihydrolipolprotein  (cytosol)
   Genes: WP_011641370.1

Putative Transporters
1. D-glucarate transport via proton symport, reversible
   D-Glucarate [extracellular space] + H+ [extracellular space] ⇌ D-Glucarate [cytosol] + H+ [cytosol]
   Genes: WP_041427570.1

Glyoxylate and dicarboxylate metabolism
1. Glycolate oxidase, EC 1.1.3.15
   Glycolate + O2 → Glyoxylate + Hydrogen peroxide  (cytosol)
   Genes: WP_049750159.1
2. Serine-glyoxilate aminotransferase, EC 2.6.1.45
   Glyoxylate + L-Serine ⇌ Glycine + Hydroxypyruvate  (cytosol)
   Genes: WP_011639478.1

Nitrite metabolism
1. Hydroxylamine reductase, EC 1.7.99.1
   2 H+ + NADH + Hydroxylamine → H2O + NAD+ + Ammonium  (cytosol)
   Genes: WP_011641572.1

Butanoate metabolism
1. HCO3 equilibration reaction, EC 4.2.1.1
   CO2 + H2O ⇌ H+ + Bicarbonate  (cytosol)
   Genes: WP_081424861.1 (can also be spontaneous)

Glycine, serine, alanine, and threonine metabolism
1. HSDx, EC 1.1.1.3
   L-Homoserine + NAD+ ⇌ L-Aspartate 4-semialdehyde + H+ + NADH  (cytosol)
   Genes: WP_011640727.1

Photosynthesis
1. Mehler reaction, EC 1.6.3.2
   H+ + NADPH + 0.5 O2 → H2O + NADP+  (cytosol)
   Genes: WP_011641440.1

Biomass and maintenance functions
1. Nucleoside-triphosphatase (ATP), EC 3.6.4.9
   ATP + H2O → ADP + H+ + Phosphate  (cytosol)
   Genes: WP_011639563.1 or WP_011640636.1 or WP_011640980.1
2. ATP maintenance requirement, EC 3.6.1.15, 3.6.1.3, 3.6.1.5
   ATP + H2O → ADP + H+ + Phosphate  (cytosol)
   Genes: none (spontaneous)

Nitrate Reduction Pathway
1. Nitrite Reductase (hydroxylamine forming)
   5 H+ + Nitrite + 2 Ferredoxin (reduced form 4:2) → H2O + 2 Ferredoxin (oxidized form 4:2) + Hydroxylamine  (cytosol)

TCA cycle
1. Pyruvate carboxylase, EC 6.4.1.1
   ATP + Bicarbonate + Pyruvate → ADP + H+ + Oxaloacetate + Phosphate  (cytosol)
   Genes: WP_011639958.1

Anaplerotic Reactions
1. Inorganic diphosphatase, EC 3.6.1.1
   H2O + Diphosphate → H+ + 2 Phosphate  (cytosol)
   Genes: WP_011640036.1 or WP_011640564.1 or WP_081424735.1
2. Inorganic triphosphatase, EC 3.6.1.25
   H2O + Inorganic triphosphate → H+ + Phosphate + Diphosphate  (cytosol)
   Genes: WP_011640564.1 or WP_081424735.1

Nucleotides and nucleic acids
1. Phosphoribosylaminoimidazole synthetase, EC 6.3.3.1
   ATP + 2-(Formamido)-N1-(5-phospho-D-ribosyl)acetamidine → ADP + 5-amino-1-(5-phospho-D-ribosyl)imidazole + H+ + Phosphate  (cytosol)
   Genes: WP_011641170.1

Pentose and glucuronate interconversions
1. Ribitol transport in via proton symporter
   H+ [extracellular space] + Ribitol [extracellular space] → H+ [cytosol] + Ribitol [cytosol]
2. Ribitol dehydrogenase, EC 1.1.1.56
   NAD+ + Ribitol ⇌ H+ + NADH + D-Ribulose  (cytosol)

Alanine, aspartate and glutamate metabolism
1. Serine-pyruvate aminotransferase, EC 2.6.1.51
   Pyruvate + L-Serine ⇌ L-Alanine + Hydroxypyruvate  (cytosol)
   Genes: WP_011639478.1

Oxidoreduction of electron transfer metabolites
1. Succinyl-coA reductase (NADPH), EC 1.2.1.76
   H+ + NADPH + Succinyl-CoA ⇌ CoA + NADP+ + Succinic semialdehyde  (cytosol)

SUCC transport
1. Succinate transport via ABC system
   ATP [cytosol] + H2O [cytosol] + Succinate [extracellular space] → ADP [cytosol] + H+ [cytosol] + Phosphate [cytosol] + Succinate [cytosol]
   Genes: WP_011639780.1

Sulfur metabolism
1. Sulfite reductase (menaquinol) periplasmic
   3 Menaquinol 8 [cytosol] + 2 H+ [periplasm] + Sulfite [periplasm] → 3 Menaquinone 8 [cytosol] + 3 H2O [periplasm] + Hydrogen sulfide [periplasm]

Lipopolysaccharide biosynthesis
1. DTDP-4-dehydrorhamnose reductase, EC 1.1.1.133
   DTDP-L-rhamnose + NADP+ ⇌ DTDP-4-dehydro-6-deoxy-L-mannose + H+ + NADPH  (cytosol)

ATP-driven transport
1. L-threonine transport via ABC system
   ATP [cytosol] + H2O [cytosol] + L-Threonine [extracellular space] → ADP [cytosol] + H+ [cytosol] + Phosphate [cytosol] + L-Threonine [cytosol]
   Genes: WP_011641919.1 and WP_011641920.1 and WP_011641921.1 and WP_011641922.1 and WP_011641923.1

Nucleotide interconversion
1. TMDSf, EC 2.1.1.45
   DUMP + Reduced FMN + 5,10-Methylenetetrahydrofolate → DTMP + FMN + 5,6,7,8-Tetrahydrofolate  (cytosol)

Thiamine metabolism
1. Thiaminase, EC 3.5.99.2
   H2O + Thiamin → 4-Amino-5-hydroxymethyl-2-methylpyrimidine + 4-Methyl-5-(2-hydroxyethyl)-thiazole + H+  (cytosol)

Aminosugar metabolism
1. UDP-N-acetyl-D-glucosamine 2-epimerase (Hydrolysis), EC 5.1.3.7
   H2O + UDP-N-acetyl-D-glucosamine → N-Acetyl-D-mannosamine + H+ + UDP  (cytosol)
   Genes: WP_011639645.1 or WP_011640156.1

UREA CYCLE
1. Urease, EC 3.5.1.5
   2 H+ + H2O + Urea → CO2 + 2 Ammonium  (cytosol)

Aromatic Compounds Degradation, Toluene Pathway
1. Toluene monooxygenase  pWW0, EC 1.14.13, 1.14.13.
   H+ + NADH + O2 + Toluene → H2O + NAD+ + Benzyl alcohol  (cytosol)